A KEGG organism pathway
Organism: Nautilia profundicola (Prokaryotes > Bacteria > Campylobacterota > Nautilia)
Genes are placed on KEGG's reference pathway by orthology. The organism may not use every step.

Reaction sequence 1 (genes listed for only part of it):
1. D-Glyceraldehyde 3-phosphate + Pyruvate <=> 1-Deoxy-D-xylulose 5-phosphate. Pyruvate + D-Glyceraldehyde 3-phosphate <=> 1-Deoxy-D-xylulose 5-phosphate + CO2 (R05636, EC 2.2.1.7). Catalysed by 1-deoxy-D-xylulose-5-phosphate synthase: dxs (NAMH_1098).
2. 1-Deoxy-D-xylulose 5-phosphate => 2-C-Methyl-D-erythritol 4-phosphate. 2-C-Methyl-D-erythritol 4-phosphate + NADP+ <=> 1-Deoxy-D-xylulose 5-phosphate + NADPH + H+ (R05688, EC 1.1.1.267). Catalysed by 1-deoxy-D-xylulose-5-phosphate reductoisomerase: dxr (NAMH_0236).
3. 2-C-Methyl-D-erythritol 4-phosphate => 4-(Cytidine 5'-diphospho)-2-C-methyl-D-erythritol. 2-C-Methyl-D-erythritol 4-phosphate + CTP <=> 4-(Cytidine 5'-diphospho)-2-C-methyl-D-erythritol + Diphosphate (R05633, EC 2.7.7.60). Catalysed by 2-C-methyl-D-erythritol 4-phosphate cytidylyltransferase / 2-C-methyl-D-erythritol 2,4-cyclodiphosphate synthase: NAMH_0344.
4. 4-(Cytidine 5'-diphospho)-2-C-methyl-D-erythritol => 2-Phospho-4-(cytidine 5'-diphospho)-2-C-methyl-D-erythritol. 4-(Cytidine 5'-diphospho)-2-C-methyl-D-erythritol + ATP <=> 2-Phospho-4-(cytidine 5'-diphospho)-2-C-methyl-D-erythritol + ADP (R05634, EC 2.7.1.148). Catalysed by 4-diphosphocytidyl-2-C-methyl-D-erythritol kinase: ispE (NAMH_0493).
5. 2-Phospho-4-(cytidine 5'-diphospho)-2-C-methyl-D-erythritol => 2-C-Methyl-D-erythritol 2,4-cyclodiphosphate. 2-Phospho-4-(cytidine 5'-diphospho)-2-C-methyl-D-erythritol <=> 2-C-Methyl-D-erythritol 2,4-cyclodiphosphate + CMP (R05637, EC 4.6.1.12). Catalysed by 2-C-methyl-D-erythritol 4-phosphate cytidylyltransferase / 2-C-methyl-D-erythritol 2,4-cyclodiphosphate synthase: NAMH_0344.
6. 2-C-Methyl-D-erythritol 2,4-cyclodiphosphate => 1-Hydroxy-2-methyl-2-butenyl 4-diphosphate. 2-C-Methyl-D-erythritol 2,4-cyclodiphosphate + 2 Reduced ferredoxin <=> 1-Hydroxy-2-methyl-2-butenyl 4-diphosphate + H2O + 2 Oxidized ferredoxin (R08689, EC 1.17.7.1). Catalysed by (E)-4-hydroxy-3-methylbut-2-enyl-diphosphate synthase: ispG (NAMH_1086). Alternatively: 1-Hydroxy-2-methyl-2-butenyl 4-diphosphate + H2O + Oxidized flavodoxin <=> 2-C-Methyl-D-erythritol 2,4-cyclodiphosphate + Reduced flavodoxin (R10859, EC 1.17.7.3). Catalysed by (E)-4-hydroxy-3-methylbut-2-enyl-diphosphate synthase: ispG.
7. 1-Hydroxy-2-methyl-2-butenyl 4-diphosphate => Isopentenyl diphosphate. 1-Hydroxy-2-methyl-2-butenyl 4-diphosphate + 2 Reduced ferredoxin + 2 H+ <=> Isopentenyl diphosphate + 2 Oxidized ferredoxin + H2O (R05884, EC 1.17.7.4). Catalysed by 4-hydroxy-3-methylbut-2-en-1-yl diphosphate reductase: ispH (NAMH_0910).
8. Isopentenyl diphosphate <=> Dimethylallyl diphosphate. Reaction R01123. No gene is listed for this step.

Reaction sequence 2 (genes listed for only part of it):
1. Dimethylallyl diphosphate + Isopentenyl diphosphate => Geranyl diphosphate. Dimethylallyl diphosphate + Isopentenyl diphosphate <=> Diphosphate + Geranyl diphosphate (R01658, EC 2.5.1.1). Catalysed by farnesyl diphosphate synthase: NAMH_1686.
2. Geranyl diphosphate + Isopentenyl diphosphate => trans,trans-Farnesyl diphosphate. Geranyl diphosphate + Isopentenyl diphosphate <=> Diphosphate + trans,trans-Farnesyl diphosphate (R02003, EC 2.5.1.10). Catalysed by farnesyl diphosphate synthase: NAMH_1686.
3. trans,trans-Farnesyl diphosphate + Isopentenyl diphosphate => Geranylgeranyl diphosphate. Reaction R02061. No gene is listed for this step.

Further reactions:
trans-Anhydromevalonate 5-phosphate => Isopentenyl phosphate. trans-Anhydromevalonate 5-phosphate <=> Isopentenyl phosphate + CO2 (R12895, EC 4.1.1.126). Catalysed by flavin prenyltransferase: NAMH_0828.
1-Hydroxy-2-methyl-2-butenyl 4-diphosphate => Dimethylallyl diphosphate. Dimethylallyl diphosphate + 2 Oxidized ferredoxin + H2O <=> 1-Hydroxy-2-methyl-2-butenyl 4-diphosphate + 2 Reduced ferredoxin + 2 H+ (R08210, EC 1.17.7.4). Catalysed by 4-hydroxy-3-methylbut-2-en-1-yl diphosphate reductase: ispH.
trans,trans-Farnesyl diphosphate => di-trans,poly-cis-Undecaprenyl diphosphate. trans,trans-Farnesyl diphosphate + 8 Isopentenyl diphosphate <=> di-trans,poly-cis-Undecaprenyl diphosphate + 8 Diphosphate (R06447, EC 2.5.1.31). Catalysed by undecaprenyl diphosphate synthase: uppS (NAMH_1166).
trans,trans-Farnesyl diphosphate => all-trans-Octaprenyl diphosphate. trans,trans-Farnesyl diphosphate + 5 Isopentenyl diphosphate <=> all-trans-Octaprenyl diphosphate + 5 Diphosphate (R09248, EC 2.5.1.90). Catalysed by octaprenyl-diphosphate synthase: NAMH_0784.
Geranylgeranyl diphosphate => Phytyl diphosphate. Geranylgeranyl diphosphate + 3 H+ + 3 NADPH <=> Phytyl diphosphate + 3 NADP+ (R02063, EC 1.3.1.83). Catalysed by geranylgeranyl diphosphate/geranylgeranyl-bacteriochlorophyllide a reductase: NAMH_1575.

Compounds on the reference map, across all species:
Pyruvate; Acetyl-CoA; D-Glyceraldehyde 3-phosphate; Isopentenyl diphosphate; Dimethylallyl diphosphate; Acetoacetyl-CoA; Geranyl diphosphate; Geranylgeranyl diphosphate; (S)-3-Hydroxy-3-methylglutaryl-CoA; (R)-Mevalonate; trans,trans-Farnesyl diphosphate; (R)-5-Phosphomevalonate; (2E,6E)-Farnesol; (R)-5-Diphosphomevalonate; all-trans-Hexaprenyl diphosphate; cis-1,4-Polyisoprene; 2-trans,6-trans-Farnesal; all-trans-Nonaprenyl diphosphate; all-trans-Octaprenyl diphosphate; all-trans-Heptaprenyl diphosphate; Protein C-terminal S-farnesyl-L-cysteine; di-trans,poly-cis-Undecaprenyl diphosphate; Protein C-terminal S-farnesyl-L-cysteine methyl ester; Phytyl diphosphate; ditrans,polycis-Polyprenyl diphosphate; Polyprenol; 2-C-Methyl-D-erythritol 4-phosphate; 4-(Cytidine 5'-diphospho)-2-C-methyl-D-erythritol; 2-Phospho-4-(cytidine 5'-diphospho)-2-C-methyl-D-erythritol; 1-Deoxy-D-xylulose 5-phosphate; 2-C-Methyl-D-erythritol 2,4-cyclodiphosphate; 1-Hydroxy-2-methyl-2-butenyl 4-diphosphate; Isoprene; 2-cis,6-trans-Farnesyl diphosphate; all-trans-Decaprenyl diphosphate; trans,octacis-Decaprenyl diphosphate; Farnesylcysteine; 2-cis,6-cis-Farnesyl diphosphate; tritrans,heptacis-Undecaprenyl diphosphate; trans,polycis-Polyprenyl diphosphate; S-Farnesyl protein; trans,trans-Farnesyl phosphate; Isopentenyl phosphate; (R)-Mevalonate 3-phosphate; (R)-Mevalonate 3,5-bisphosphate; trans-Anhydromevalonate 5-phosphate

The pathway described above: Terpenoid backbone biosynthesis - Nautilia profundicola
KEGG pathway nam00900
Class: Metabolism > Metabolism of terpenoids and polyketides

Terpenoids, also known as isoprenoids, are a large class of natural products consisting of isoprene (C5) units. There are two biosynthetic pathways, the mevalonate pathway and the non-mevalonate pathway or the MEP/DOXP pathway, for the terpenoid building blocks: isopentenyl diphosphate (IPP) and dimethylallyl diphosphate (DMAPP). The action of prenyltransferases then generates higher-order building blocks: geranyl diphosphate (GPP), farsenyl diphosphate (FPP), and geranylgeranyl diphosphate (GGPP), which are the precursors of monoterpenoids (C10), sesquiterpenoids (C15), and diterpenoids (C20), respectively. Condensation of these building blocks gives rise to the precursors of sterols (C30) and carotenoids (C40). The MEP/DOXP pathway is absent in higher animals and fungi, but in green plants the MEP/DOXP and mevalonate pathways co-exist in separate cellular compartments. The MEP/DOXP pathway, operating in the plastids, is responsible for the formation of essential oil monoterpenes and linalyl acetate, some sesquiterpenes, diterpenes, and carotenoids and phytol. The mevalonate pathway, operating in the cytosol, gives rise to triterpenes, sterols, and most sesquiterpenes.

Related pathways:
Glycolysis / Gluconeogenesis; Ubiquinone and other terpenoid-quinone biosynthesis; Cysteine and methionine metabolism
